# Carbohydrate metabolism > trehalose metabolism > trehalose-6-phosphate synthase

Organism: Medicago truncatula
Source: MapMan bin assignment (PLAZA 5.0)

Genes assigned to this bin (3):
- Medtr0034s0170
- Medtr2g073260
- Medtr8g087930

Identifier: 3.3.1
Parent bin: Carbohydrate metabolism > trehalose metabolism
